L-isoleucine biosynthesis in Pollutimonas harenae

Class: Amino-acid biosynthesis. Proteins placed by automatic annotation (unreviewed entries).

Sub-pathway: 2-oxobutanoate from L-threonine
Step 1 of 1: threonine ammonia-lyase (EC 4.3.1.19). Genes: ilvA (H0A62_01235, A0A853H0X0)
  L-threonine = 2-oxobutanoate + NH4(+) [RHEA:22108]

Sub-pathway: L-isoleucine from 2-oxobutanoate
Step 1 of 4: acetolactate synthase (EC 2.2.1.6). Genes: ilvB (H0A62_02845, A0A853GWM1), ilvN (H0A62_07505, A0A853GXG8), H0A62_07500 (A0A853H2I6)
  2 pyruvate + H(+) = (2S)-2-acetolactate + CO2 [RHEA:25249]
Step 2 of 4: ketol-acid reductoisomerase (NADP(+)) (EC 1.1.1.86); ketol-acid reductoisomerase [NAD(P)(+)] (EC 1.1.1.383). Genes: ilvC (H0A62_07510, A0A853GTF7)
  (2R)-2,3-dihydroxy-3-methylbutanoate + NADP(+) = (2S)-2-acetolactate + NADPH + H(+) [RHEA:22068]
  (2R,3R)-2,3-dihydroxy-3-methylpentanoate + NADP(+) = (S)-2-ethyl-2-hydroxy-3-oxobutanoate + NADPH + H(+) [RHEA:13493]
Step 3 of 4: dihydroxy-acid dehydratase (EC 4.2.1.9). Genes: ilvD (H0A62_05720, A0A853H1I3)
  (2R)-2,3-dihydroxy-3-methylbutanoate = 3-methyl-2-oxobutanoate + H2O [RHEA:24809]
  (2R,3R)-2,3-dihydroxy-3-methylpentanoate = (S)-3-methyl-2-oxopentanoate + H2O [RHEA:27694]
Step 3 of 4: dihydroxy-acid dehydratase (EC 4.2.1.9). Genes: ilvD (H0A62_04535, A0A853H406)
  (2R,3R)-2,3-dihydroxy-3-methylpentanoate = (S)-3-methyl-2-oxopentanoate + H2O [RHEA:27694]
  (2R)-2,3-dihydroxy-3-methylbutanoate = 3-methyl-2-oxobutanoate + H2O [RHEA:24809]
Step 4 of 4: branched-chain-amino-acid transaminase (EC 2.6.1.42). Genes: ilvE (H0A62_07025, A0A853H5G6)
  L-isoleucine + 2-oxoglutarate = (S)-3-methyl-2-oxopentanoate + L-glutamate [RHEA:24801]
  L-valine + 2-oxoglutarate = 3-methyl-2-oxobutanoate + L-glutamate [RHEA:24813]
  L-leucine + 2-oxoglutarate = 4-methyl-2-oxopentanoate + L-glutamate [RHEA:18321]
